S-adenosylmethioninamine biosynthesis in Sodalis ligni

Class: Amine and polyamine biosynthesis. Proteins placed by automatic annotation (unreviewed entries).

Sub-pathway: S-adenosylmethioninamine from S-adenosyl-L-methionine
Step 1 of 1: adenosylmethionine decarboxylase (EC 4.1.1.50). Genes: speD (EZJ58_4817, A0A4R1NQA3)
  S-adenosyl-L-methionine + H(+) = S-adenosyl 3-(methylsulfanyl)propylamine + CO2 [RHEA:15981]
